4-aminobutanoate degradation in Lachnellula hyalina

Class: Amino-acid degradation. Proteins placed by automatic annotation (unreviewed entries).

Member: succinate-semialdehyde dehydrogenase (NAD(+)) (EC 1.2.1.24); succinate-semialdehyde dehydrogenase [NAD(P)(+)] (EC 1.2.1.16); succinate-semialdehyde dehydrogenase (NADP(+)) (EC 1.2.1.79). Genes: LHYA1_G002193 (A0A8H8R5B5)
  succinate semialdehyde + NAD(+) + H2O = succinate + NADH + 2 H(+) [RHEA:13217]
  succinate semialdehyde + NADP(+) + H2O = succinate + NADPH + 2 H(+) [RHEA:13213]
